# Nicotinate and nicotinamide metabolism - Legionella clemsonensis
KEGG pathway lcd00760
Organism: Legionella clemsonensis (Prokaryotes > Bacteria > other Gammaproteobacteria > Legionella)
Genes are placed on KEGG's reference pathway by orthology. The organism may not use every step.
Class: Metabolism > Metabolism of cofactors and vitamins

[NAD biosynthesis, aspartate => quinolinate => NAD (module M00115, complete in this genome)]
1) L-Aspartate => Iminoaspartate. L-Aspartate + Oxygen <=> Iminoaspartate + Hydrogen peroxide (R00481, EC 1.4.3.16). Catalysed by L-aspartate oxidase: nadB (clem_09165).
2) Iminoaspartate => Quinolinate. Quinolinate + 2 H2O + Orthophosphate <=> Iminoaspartate + Glycerone phosphate (R04292, EC 2.5.1.72). Catalysed by quinolinate synthase: nadA (clem_09170).
3) Quinolinate => Nicotinate D-ribonucleotide. Nicotinate D-ribonucleotide + Diphosphate + CO2 <=> Quinolinate + 5-Phospho-alpha-D-ribose 1-diphosphate (R03348, EC 2.4.2.19). Catalysed by nicotinate-nucleotide pyrophosphorylase (carboxylating): nadC (clem_09140).
4) Nicotinate D-ribonucleotide <=> Deamino-NAD+. ATP + Nicotinate D-ribonucleotide <=> Diphosphate + Deamino-NAD+ (R03005, EC 2.7.7.18). Catalysed by nicotinate-nucleotide adenylyltransferase: nadD (clem_06050).
5) Deamino-NAD+ => NAD+. ATP + Deamino-NAD+ + L-Glutamine + H2O <=> AMP + Diphosphate + NAD+ + L-Glutamate (R00257, EC 6.3.5.1). Catalysed by NAD+ synthase (glutamine-hydrolysing): nadE (clem_09625).

[Further reactions]
Succinate semialdehyde => Succinate. Succinate semialdehyde + NAD+ + H2O <=> Succinate + NADH + H+ (R00713, EC 1.2.1.16). Catalysed by succinate-semialdehyde dehydrogenase / glutarate-semialdehyde dehydrogenase: sad (clem_07120).
Succinate semialdehyde => Succinate. Succinate semialdehyde + NADP+ + H2O <=> Succinate + NADPH + H+ (R00714, EC 1.2.1.16, 1.2.1.79). Catalysed by succinate-semialdehyde dehydrogenase / glutarate-semialdehyde dehydrogenase: sad.
Nicotinate D-ribonucleotide <=> Nicotinate. Nicotinate D-ribonucleotide + Diphosphate + ADP + Orthophosphate <=> Nicotinate + 5-Phospho-alpha-D-ribose 1-diphosphate + ATP + H2O + H+ (R01724, EC 6.3.4.21). Catalysed by nicotinate phosphoribosyltransferase: pncB2 (clem_06975).
Nicotinate D-ribonucleotide => Nicotinate D-ribonucleoside. Nicotinate D-ribonucleotide + H2O <=> Nicotinate D-ribonucleoside + Orthophosphate (R03346, EC 3.1.3.5). Catalysed by 5'/3'-nucleotidase: surE (clem_05475).
Nicotinate D-ribonucleoside <=> Nicotinate. Nicotinate D-ribonucleoside + Orthophosphate <=> Nicotinate + alpha-D-Ribose 1-phosphate + H+ (R02295, EC 2.4.2.1). Catalysed by purine-nucleoside phosphorylase: xapA (clem_05860).
Nicotinamide => Nicotinate. Nicotinamide + H2O <=> Nicotinate + Ammonia (R01268, EC 3.5.1.19). Catalysed by nicotinamidase/pyrazinamidase: sttH (clem_06970).
Nicotinamide D-ribonucleotide <=> NAD+. ATP + Nicotinamide D-ribonucleotide <=> Diphosphate + NAD+ (R00137, EC 2.7.7.18). Catalysed by nicotinate-nucleotide adenylyltransferase: nadD.
NAD+ => NADP+. ATP + NAD+ <=> ADP + NADP+ (R00104, EC 2.7.1.23). Catalysed by NAD+ kinase: ppnK (clem_01210).
NAD+ <=> NADP+. NADPH + NAD+ + H+ <=> NADP+ + NADH + H+ (R13176, EC 7.1.1.1). Catalysed by proton-translocating NAD(P)+ transhydrogenase subunit alpha: pntAA (clem_08755), pntA (clem_08760); proton-translocating NAD(P)+ transhydrogenase subunit beta: pntB (clem_08765).
Nicotinamide D-ribonucleotide => Nicotinate D-ribonucleotide. Nicotinamide D-ribonucleotide + H2O <=> Nicotinate D-ribonucleotide + Ammonia (R02322, EC 3.5.1.42). Catalysed by nicotinamide-nucleotide amidase: pncC_1 (clem_03970), pncC_2 (clem_05190).
Nicotinamide D-ribonucleotide => Nicotinamide-beta-riboside. Nicotinamide D-ribonucleotide + H2O <=> Nicotinamide-beta-riboside + Orthophosphate (R02323, EC 3.1.3.5). Catalysed by 5'/3'-nucleotidase: surE.
Nicotinamide-beta-riboside <=> Nicotinamide. Nicotinamide-beta-riboside + Orthophosphate <=> Nicotinamide + alpha-D-Ribose 1-phosphate (R02294, EC 2.4.2.1). Catalysed by purine-nucleoside phosphorylase: xapA.

[Modules complete in this genome]
NAD biosynthesis, aspartate => quinolinate => NAD (M00115)
